A KEGG organism pathway
Organism: Saccharothrix sp. 6-C (Prokaryotes > Bacteria > Actinomycetota > Saccharothrix)
Derived from the reference map by orthology, which does not show that the pathway is active here.
Only part of this genome's gene assignments is listed here.

## Reactions
  beta-Alanine <=> 3-Oxopropanoate. beta-Alanine + 2-Oxoglutarate <=> 3-Oxopropanoate + L-Glutamate (R00908, EC 2.6.1.19). Catalysed by 4-aminobutyrate aminotransferase / (S)-3-amino-2-methylpropionate transaminase / 5-aminovalerate transaminase: gabT (IOD16_24680).
  L-Aspartate => beta-Alanine. L-Aspartate <=> beta-Alanine + CO2 (R00489, EC 4.1.1.15). Catalysed by glutamate decarboxylase: IOD16_19180.
  5,6-Dihydrouracil <=> 3-Ureidopropionate. 5,6-Dihydrouracil + H2O <=> 3-Ureidopropionate (R02269, EC 3.5.2.2). Catalysed by dihydropyrimidinase: hydA (IOD16_21510).
  3-Ureidopropionate <=> beta-Alanine. 3-Ureidopropionate + H2O <=> beta-Alanine + CO2 + Ammonia (R00905, EC 3.5.1.6). Catalysed by beta-ureidopropionase / N-carbamoyl-L-amino-acid hydrolase: IOD16_31810.
  3-Aminopropanal => beta-Alanine. 3-Aminopropanal + NAD+ + H2O <=> beta-Alanine + NADH + H+ (R00904, EC 1.2.1.3). Catalysed by aldehyde dehydrogenase (NAD+): IOD16_32685.
  4-Aminobutyraldehyde => 4-Aminobutanoate. 4-Aminobutyraldehyde + NAD+ + H2O <=> 4-Aminobutanoate + NADH + H+ (R02549, EC 1.2.1.3). Catalysed by aldehyde dehydrogenase (NAD+): IOD16_32685.

Name of this pathway: beta-Alanine metabolism - Saccharothrix sp. 6-C
KEGG pathway sacx00410
Class: Metabolism > Metabolism of other amino acids
